# Coenzyme metabolism > tetrahydrofolate metabolism

Organism: Setaria viridis
Source: MapMan bin assignment (PLAZA 5.0)

Coenzyme metabolism > tetrahydrofolate metabolism > p-aminobenzoate biosynthesis (4):
- LOC117852983 (probable aminodeoxychorismate synthase, chloroplastic)
- LOC117855603 (D-amino-acid transaminase, chloroplastic)
- LOC117864284 (D-amino-acid transaminase, chloroplastic)
- Sevir.3G086300

Coenzyme metabolism > tetrahydrofolate metabolism > pterin biosynthesis (3):
- LOC117861230 (dihydroneopterin aldolase 1)
- LOC117845419 (dihydroneopterin aldolase 2)
- LOC117849733 (GTP cyclohydrolase 1)

Coenzyme metabolism > tetrahydrofolate metabolism > bifunctional dihydropterin diphosphokinase and dihydropteroate synthase (3):
Sevir.2G401900, LOC117856136, LOC117833469

Coenzyme metabolism > tetrahydrofolate metabolism > dihydrofolate synthetase (1):
LOC117843331

Coenzyme metabolism > tetrahydrofolate metabolism > dihydrofolate reductase (2):
LOC117833345 LOC117844780

Coenzyme metabolism > tetrahydrofolate metabolism > folyl-polyglutamate synthetase (2):
- LOC117838396 (folylpolyglutamate synthase)
- LOC117840612 (folylpolyglutamate synthase)

Coenzyme metabolism > tetrahydrofolate metabolism > tetrahydrofolate (THF) interconversions (8):
- LOC117837428 (methylenetetrahydrofolate reductase (NADH) 1)
- LOC117844715 (formate--tetrahydrofolate ligase)
- LOC117845047 (bifunctional protein FolD 2)
- LOC117846067 (bifunctional protein FolD 4, chloroplastic)
- LOC117846093 (5-formyltetrahydrofolate cyclo-ligase, mitochondrial)
- LOC117848495 (bifunctional protein FolD 2)
- LOC117863162 (5-formyltetrahydrofolate cyclo-ligase-like protein COG0212)
- LOC117863163 (5-formyltetrahydrofolate cyclo-ligase-like protein COG0212)

Coenzyme metabolism > tetrahydrofolate metabolism > gamma-glutamyl hydrolase (GGH) (1):
- LOC117850729 (gamma-glutamyl hydrolase 2)

Coenzyme metabolism > tetrahydrofolate metabolism > tetrahydrofolate deformylase (PURU) (2):
- LOC117837717 (formyltetrahydrofolate deformylase 1, mitochondrial)
- LOC117860368 (formyltetrahydrofolate deformylase 1, mitochondrial)

Identifier: 7.5
Parent bin: Coenzyme metabolism
Child terms with annotated genes: Coenzyme metabolism > tetrahydrofolate metabolism > p-aminobenzoate biosynthesis (4); Coenzyme metabolism > tetrahydrofolate metabolism > pterin biosynthesis (3); Coenzyme metabolism > tetrahydrofolate metabolism > bifunctional dihydropterin diphosphokinase and dihydropteroate synthase (3); Coenzyme metabolism > tetrahydrofolate metabolism > dihydrofolate synthetase (1); Coenzyme metabolism > tetrahydrofolate metabolism > dihydrofolate reductase (2); Coenzyme metabolism > tetrahydrofolate metabolism > folyl-polyglutamate synthetase (2); Coenzyme metabolism > tetrahydrofolate metabolism > tetrahydrofolate (THF) interconversions (8); Coenzyme metabolism > tetrahydrofolate metabolism > gamma-glutamyl hydrolase (GGH) (1); Coenzyme metabolism > tetrahydrofolate metabolism > tetrahydrofolate deformylase (PURU) (2)
